Protoporphyrin-IX biosynthesis in Caballeronia pedi

Class: Porphyrin-containing compound metabolism. Proteins placed by automatic annotation (unreviewed entries).

Sub-pathway: 5-aminolevulinate from L-glutamyl-tRNA(Glu)
Step 1 of 2: glutamyl-tRNA reductase (EC 1.2.1.70). Genes: hemA (AWB80_06922, A0A158DIR8)
  (S)-4-amino-5-oxopentanoate + tRNA(Glu) + NADP(+) = L-glutamyl-tRNA(Glu) + NADPH + H(+) [RHEA:12344]
Step 2 of 2: glutamate-1-semialdehyde 2,1-aminomutase (EC 5.4.3.8). Genes: hemL (AWB80_07212, A0A158DPB2)
  (S)-4-amino-5-oxopentanoate = 5-aminolevulinate [RHEA:14265]

Sub-pathway: coproporphyrinogen-III from 5-aminolevulinate
Step 1 of 4: porphobilinogen synthase (EC 4.2.1.24). Genes: AWB80_06827 (A0A158DG19)
  2 5-aminolevulinate = porphobilinogen + 2 H2O + H(+) [RHEA:24064]
Step 2 of 4: hydroxymethylbilane synthase (EC 2.5.1.61). Genes: hemC (AWB80_07864, A0A158E0Y5)
  4 porphobilinogen + H2O = hydroxymethylbilane + 4 NH4(+) [RHEA:13185]
Step 4 of 4: uroporphyrinogen decarboxylase (EC 4.1.1.37). Genes: hemE (AWB80_01524, A0A157ZZA5)
  uroporphyrinogen III + 4 H(+) = coproporphyrinogen III + 4 CO2 [RHEA:19865]

Sub-pathway: protoporphyrinogen-IX from coproporphyrinogen-III (AdoMet route)
Step 1 of 1: coproporphyrinogen dehydrogenase (EC 1.3.98.3). Genes: AWB80_07506 (A0A158DUN8)
  coproporphyrinogen III + 2 S-adenosyl-L-methionine = protoporphyrinogen IX + 2 5'-deoxyadenosine + 2 L-methionine + 2 CO2 [RHEA:15425]

Sub-pathway: protoporphyrinogen-IX from coproporphyrinogen-III (O2 route)
Step 1 of 1: coproporphyrinogen oxidase (EC 1.3.3.3). Genes: hemF (AWB80_03487, A0A158BFM6)
  coproporphyrinogen III + O2 + 2 H(+) = protoporphyrinogen IX + 2 CO2 + 2 H2O [RHEA:18257]

Sub-pathway: protoporphyrin-IX from protoporphyrinogen-IX
Step 1 of 1. Genes: AWB80_05440 (A0A158CKY2)
  protoporphyrinogen IX + 3 A = protoporphyrin IX + 3 AH2 [RHEA:62000]
